EMBL GEMs Oceanisphaera profunda SM1222: Alternate Carbon Metabolism
Organism: Oceanisphaera profunda SM1222
58 reactions and 47 genes.
The model file names no subsystems; reactions are grouped by the subsystem or pathway that their identifiers have in BiGG, VMH, KEGG or MetaCyc, so a group may be only a fragment of its pathway.

- H2O + 2-Hydroxyhepta-2-4-dienedioate -> 2,4-Dihydroxyhept-2-enedioate in the cytosol. 2hh24dd hydratase, encoded by WP_087034296.1.
- 2,4-Dihydroxyhept-2-enedioate -> Pyruvate + Succinic semialdehyde in the cytosol. 2,4-dihydroxyhept-2-ene-1,7-dioic acid aldolase (EC 4.1.2.52), no gene assigned.
- Methylisocitrate <-> Pyruvate + Succinate in the cytosol. Methylisocitrate lyase (EC 4.1.3.30), encoded by WP_087038802.1.
- 5-Dehydro-D-gluconate + H+ + NADPH <-> D-Gluconate + NADP+ in the cytosol. 5-dehydro-D-gluconate reductase (EC 1.1.1.69), encoded by WP_087037761.1.
- D-Ribulose 5-phosphate <-> D-Arabinose 5-phosphate in the cytosol. Arabinose-5-phosphate isomerase (EC 5.3.1.13), encoded by WP_087036771.1.
- N-acetylmuramate 6-phosphate + H2O -> N-Acetyl-D-glucosamine 6-phosphate + D-Lactate in the cytosol. N-acetylmuramate 6-phosphate hydrolase (EC 4.2.1.126), encoded by WP_087036252.1.
- N-Acetyl-D-glucosamine 6-phosphate + H2O -> Acetate + D-Glucosamine 6-phosphate in the cytosol. N-acetylglucosamine-6-phosphate deacetylase (EC 3.5.1.25), encoded by WP_087034580.1.
- D-Glucosamine 6-phosphate + H2O -> D-Fructose 6-phosphate + Ammonium in the cytosol. Glucosamine-6-phosphate deaminase (EC 3.5.99.6), encoded by WP_087034579.1.
- D-Glyceraldehyde + H+ + NADH <-> Glycerol + NAD+ in the cytosol. Alcohol dehydrogenase (glycerol) (EC 1.1.1.72), encoded by WP_087035038.1 or WP_087038461.1.
- ATP + Glycerol -> ADP + Glycerol 3-phosphate + H+ in the cytosol. Glycerol kinase (EC 2.7.1.30), encoded by WP_087038442.1.
- Glycerol 3-phosphate + NADP+ <-> Dihydroxyacetone phosphate + H+ + NADPH in the cytosol. Glycerol-3-phosphate dehydrogenase (NADP) (EC 1.1.1.94), encoded by WP_087035528.1.
- D-Tagatose 1,6-biphosphate <-> Dihydroxyacetone phosphate + Glyceraldehyde 3-phosphate in the cytosol. Tagatose-bisphosphate aldolase (EC 4.1.2.40), no gene assigned.
- H2O + NADP+ + Propanal -> 2 H+ + NADPH + Propionate (n-C3:0) in the cytosol. Aldehyde dehydrogenase (propanal, NADP), encoded by WP_087034468.1.
- ATP + CoA + Propionate (n-C3:0) -> ADP + Phosphate + Propanoyl-CoA in the cytosol. Acetate-CoA ligase (ADP-forming) (EC 6.2.1.13), encoded by WP_087037473.1.
- H2O + Oxaloacetate + Propanoyl-CoA -> 2-Methylcitrate + CoA + H+ in the cytosol. 2-methylcitrate synthase (EC 2.3.3.5), encoded by WP_087038302.1.
- 2-Methylcitrate -> Cis-2-Methylaconitate + H2O in the cytosol. 2-methylcitrate dehydratase (EC 4.2.1.79), encoded by WP_087038303.1.
- Cis-2-Methylaconitate + H2O <-> Methylisocitrate in the cytosol. 2-methylisocitrate dehydratase (EC 4.2.1.99), encoded by WP_087034751.1 or WP_087035111.1.
- Phosphate + Propanoyl-CoA -> CoA + Propanoyl phosphate in the cytosol. Phosphate acetyltransferase (EC 2.3.1.8), encoded by WP_087037409.1.
- ADP + Propanoyl phosphate <-> ATP + Propionate (n-C3:0) in the cytosol. Propionate kinase (EC 2.7.2.15), no gene assigned.
- D Arabinose <-> D-Ribulose in the cytosol. L-fucose isomerase (EC 5.3.1.3), encoded by WP_087038613.1.
- H2O + Cyclic diguanosine monophosphate -> H+ + 5-Phosphoguanylyl(3->5)guanosine in the cytosol. 3,5-cyclic-nucleotide phosphodiesterase, encoded by WP_087034402.1 or WP_087034509.1 or WP_087034777.1 or WP_087035193.1 or WP_087036357.1 or WP_087038527.1.
- Diacetylchitobiose-6-phosphate + H2O -> N-Acetyl-D-glucosamine + N-Acetyl-D-glucosamine 6-phosphate in the cytosol. Diacetylchitobiose-6-phosphate hydrolase, no gene assigned.
- D-tartrate -> H2O + Oxaloacetate in the cytosol. D(-)-tartrate dehydratase (EC 4.2.1.81), no gene assigned.
- Butanoyl-CoA + FAD + H2O + NAD+ -> Acetoacetyl-CoA + FADH2 + H+ + NADH in the cytosol. Fatty acid oxidation (Butanoyl-CoA ), encoded by WP_087035833.1 and WP_087037701.1.
- H2O + Sucrose 6-phosphate -> D-Fructose + D-Glucose 6-phosphate in the cytosol. Beta-fructofuranosidase (EC 3.2.1.26), no gene assigned.
- ATP + D-Fructose -> ADP + D-Fructose 6-phosphate + H+ in the cytosol. Hexokinase (D-fructose:ATP) (EC 2.7.1.4), no gene assigned.
- D-Glucose 1-phosphate <-> D-Glucose 6-phosphate in the cytosol. Phosphoglucomutase (EC 5.4.2.5), encoded by WP_087034598.1.
- Glycerol 2-phosphate + H2O -> Glycerol + Phosphate in the cytosol. Glycerol-2-phosphate phosphatase (EC 3.1.3.19), encoded by WP_087034916.1.
- Beta D-Galactose -> D-Galactose in the periplasm. Aldose-1-epimerase (EC 5.1.3.3), encoded by WP_087035742.1.
- Galactitol 1-phosphate + NAD+ <-> H+ + NADH + D-Tagatose 6-phosphate in the cytosol. Galactitol-1-phosphate dehydrogenase (EC 1.1.1.251, 1.1.1.), no gene assigned.
- ATP + D-Tagatose 6-phosphate -> ADP + H+ + D-Tagatose 1,6-biphosphate in the cytosol. Phosphofructokinase (EC 2.7.1.56), encoded by WP_087034477.1.
- Hydroxypyruvate <-> 2-Hydroxy-3-oxopropanoate in the cytosol. Hydroxypyruvate isomerase (EC 5.3.1.22), encoded by WP_087036188.1.
- 2-Hydroxy-3-oxopropanoate + H+ + NADH <-> (R)-Glycerate + NAD+ in the cytosol. Tartronate semialdehyde reductase (EC 1.1.1.60), encoded by WP_087035017.1 or WP_087036024.1 or WP_087036186.1.
- H+ + Hydroxypyruvate + NADH -> (R)-Glycerate + NAD+ in the cytosol. Hydroxypyruvate reductase (NADH) (EC 1.1.1.81), encoded by WP_087037282.1 or WP_087038630.1.
- H2O + L-Lactaldehyde + NAD+ -> 2 H+ + L-Lactate + NADH in the cytosol. Lactaldehyde dehydrogenase (EC 1.2.1.22), encoded by WP_087036112.1.
- H+ + L-Lactaldehyde + NADH <-> (S)-Propane-1,2-diol + NAD+ in the cytosol. Lacaldehyde reductase (S-propane-1,2-diol forming) (EC 1.1.1.77), no gene assigned.
- D-Malate + NAD+ -> CO2 + NADH + Pyruvate in the cytosol. Malate decarboxylating oxidoreductase (decarboxylating) (EC 1.1.1.83), encoded by WP_087035759.1.
- H+ + NADPH + O2 + Phenylacetyl-CoA -> H2O + NADP+ + Ring 1,2-epoxyphenylacetyl-CoA in the cytosol. Ring 1,2-phenylacetyl-CoA epoxidase (NADPH), no gene assigned.
- Ring 1,2-epoxyphenylacetyl-CoA <-> 2-oxepin-2(3H)-ylideneacetyl-CoA in the cytosol. Ring 1,2-epoxyphenylacetyl-CoA isomerase (oxepin-CoA forming), no gene assigned.
- 2-oxepin-2(3H)-ylideneacetyl-CoA + 2 H2O + NADP+ -> 3-oxo-5,6-dehydrosuberyl-CoA + 2 H+ + NADPH in the cytosol. Oxepin-CoA hydrolase/ 3-oxo-5,6-dehydrosuberyl-CoA semialdehyde dehydrogenase (NADP+), no gene assigned.
- 3-oxo-5,6-dehydrosuberyl-CoA + CoA -> 2,3-dehydroadipyl-CoA + Acetyl-CoA in the cytosol. 3-oxo-5,6-dehydrosuberyl-CoA thiolase (EC 2.3.1.223), no gene assigned.
- 2,3-dehydroadipyl-CoA + H2O <-> (3S)-3-Hydroxyadipyl-CoA in the cytosol. 2,3-dehydroadipyl-CoA hydratase (EC 4.2.1.17), encoded by WP_087035833.1 or WP_087038561.1.
- (3S)-3-Hydroxyadipyl-CoA + NAD+ <-> H+ + NADH + 3-Oxoadipyl-CoA in the cytosol. 3-hydroxyadipyl-CoA dehydrogenase (NAD+) (EC 1.1.1.35), no gene assigned.
- Acetyl-CoA + Hexanoate (n-C6:0) -> Acetate + Hexanoyl-CoA (n-C6:0CoA) in the cytosol. Acetyl-CoA:hexanoate-CoA transferase (EC 2.8.3.8), no gene assigned.
- 2-Phosphoglycolate + H2O -> Glycolate + Phosphate in the cytosol. Phosphoglycolate phosphatase (EC 3.1.3.18), encoded by WP_087038611.1.
- Alpha-D-Ribose 1-phosphate <-> Alpha-D-Ribose 5-phosphate in the cytosol. Phosphopentomutase (EC 5.4.2, 5.4.2.2, 5.4.2.7), encoded by WP_087037145.1.
- 2-Deoxy-D-ribose 1-phosphate <-> 2-Deoxy-D-ribose 5-phosphate in the cytosol. Phosphopentomutase 2 (deoxyribose) (EC 5.4.2.7), encoded by WP_087037145.1.
- 2-Deoxy-D-ribose 5-phosphate -> Acetaldehyde + Glyceraldehyde 3-phosphate in the cytosol. Deoxyribose-phosphate aldolase (EC 4.1.2.4), encoded by WP_087037143.1.
- Acetaldehyde + H2O + NAD+ -> Acetate + 2 H+ + NADH in the cytosol. Aldehyde dehydrogenase (acetaldehyde, NAD) (EC 1.2.1.5), encoded by WP_087035068.1 or WP_087036112.1.
- Acetaldehyde + H2O + NADP+ -> Acetate + 2 H+ + NADPH in the cytosol. Aldehyde dehydrogenase (acetaldehyde, NADP) (EC 1.2.1.5), encoded by WP_087034468.1.
- ATP + D-Ribose -> ADP + H+ + Alpha-D-Ribose 5-phosphate in the cytosol. Ribokinase (EC 2.7.1.15), encoded by WP_087034725.1.
- H2O + Trehalose -> 2 D-Glucose in the periplasm. Alpha,alpha-trehalase (periplasm) (EC 3.2.1.28), no gene assigned.
- UDPglucose <-> UDPgalactose in the cytosol. UDPglucose 4-epimerase (EC 5.1.3.2), encoded by WP_087034857.1.
- H2O + UDPglucose -> D-Glucose 1-phosphate + 2 H+ + UMP in the periplasm. UDPglucose pyrophosphohydrolase (EC 3.6.1.9), no gene assigned.
- Gamma-glutamyl-gamma-butyraldehyde + H2O + NADP+ <-> Gamma-glutamyl-gamma aminobutyric acid + 2 H+ + NADPH in the cytosol. Gamma-glutamyl-gamma aminobutyric acid dehydrogenase (EC 1.2.1.-), encoded by WP_087036112.1.
- Gamma-glutamyl-gamma aminobutyric acid + H2O -> 4-Aminobutanoate + L-Glutamate in the cytosol. Gamma-glutamyl-gamma-aminobutyric acid hydrolase (EC 3.5.1.94), no gene assigned.
- ATP + L-Glutamate + Putrescine -> ADP + Gamma-glutamyl-putrescine + H+ + Phosphate in the cytosol. Gamma glutamyl putrescine synthase (EC 6.3.1.11), no gene assigned.
- Gamma-glutamyl-putrescine + H2O + O2 -> Gamma-glutamyl-gamma-butyraldehyde + Hydrogen peroxide + Ammonium in the cytosol. Gamma glutamyl putrescine oxidase, encoded by WP_087037354.1.